MapMan bin: Vesicle trafficking > exocytic trafficking > secretory vesicle trafficking > membrane trafficking factor (GFS9)
Species: Digitaria exilis
Database: MapMan bin assignment (PLAZA 5.0)
Identifier: 22.5.3.1
Parent bin: Vesicle trafficking > exocytic trafficking > secretory vesicle trafficking

Genes assigned to this bin (2):
- Dexi7A01G0002280
- Dexi7B01G0003200
